DNA replication in Coxiella burnetii RSA 493

Class: Genetic information processing. Proteins placed by automatic annotation (unreviewed entries).

Member: ribonucleoside-diphosphate reductase (EC 1.17.4.1). Genes: nrdB (CBU_1554, Q83BF5), nrdA (CBU_1553, Q83BF6)
  a 2'-deoxyribonucleoside 5'-diphosphate + [thioredoxin]-disulfide + H2O = a ribonucleoside 5'-diphosphate + [thioredoxin]-dithiol [RHEA:23252]
